One subsystem of EMBL GEMs Catenuloplanes japonicus NRRL B 16061, a genome-scale metabolic model of Catenuloplanes japonicus NRRL B 16061: 11 reactions and 19 genes.
The model file names no subsystems; reactions are grouped by the subsystem or pathway that their identifiers have in BiGG, VMH, KEGG or MetaCyc, so a group may be only a fragment of its pathway.

1. Alanyl aminopeptidase (cys-gly), EC 3.4.13.18
   Cys-Gly + H2O => L-Cysteine + Glycine  (cytosol)
   Genes: WP_033342202.1 or WP_033343766.1 or WP_033344600.1

2. Cysteine Desulfhydrase, EC 4.4.1.8
   L-Cysteine + H2O => Hydrogen sulfide + Ammonium + Pyruvate  (cytosol)
   Genes: WP_033344525.1

3. Cysteine synthase, EC 2.5.1.65
   O-Acetyl-L-serine + Hydrogen sulfide => Acetate + L-Cysteine + H+  (cytosol)
   Genes: WP_033339273.1 or WP_033339802.1 or WP_033341470.1

4. Cysteine transaminase, EC 2.6.1.3
   2-Oxoglutarate + L-Cysteine <=> L-Glutamate + Mercaptopyruvate  (cytosol)
   Genes: WP_085066546.1

5. Sulfate adenyltransferase, EC 2.7.7.4
   ATP + GTP + H2O + Sulfate => Adenosine 5'-phosphosulfate + GDP + Phosphate + Diphosphate  (cytosol)
   Genes: WP_033342863.1 or (WP_033343714.1 and WP_033343715.1)

6. Adenylyl-sulfate kinase, EC 2.7.1.25
   Adenosine 5'-phosphosulfate + ATP => ADP + H+ + 3'-Phosphoadenylyl sulfate  (cytosol)
   Genes: WP_033339486.1 or WP_051797523.1 or (WP_033343714.1 and WP_033343715.1)

7. Phosphoadenylyl-sulfate reductase (thioredoxin), EC 1.8.4.8
   3'-Phosphoadenylyl sulfate + Reduced thioredoxin => 2 H+ + Adenosine 3',5'-bisphosphate + Sulfite + Oxidized thioredoxin  (cytosol)
   Genes: WP_033340236.1 or WP_033345525.1

8. 3',5'-bisphosphate nucleotidase, EC 3.1.3.7
   H2O + Adenosine 3',5'-bisphosphate => AMP + Phosphate  (cytosol)
   Genes: WP_063746601.1 or WP_085066934.1

9. Sulfite reductase  NADPH2, EC 1.8.1.2
   5 H+ + 3 NADPH + Sulfite => 3 H2O + Hydrogen sulfide + 3 NADP+  (cytosol)

10. Serine O-acetyltransferase, EC 2.3.1.30
   Acetyl-CoA + L-Serine <=> O-Acetyl-L-serine + CoA  (cytosol)
   Genes: WP_033340383.1

11. O-acetyl-L-serine sulfhydrylase, EC 2.5.1.47
   O-Acetyl-L-serine + Thiosulfate => Acetate + S-Sulfo-L-cysteine  (cytosol)
   Genes: WP_033345983.1

Subsystem: Cysteine Metabolism